Chorismate biosynthesis in Parahaliea maris

Class: Metabolic intermediate biosynthesis. Proteins placed by automatic annotation (unreviewed entries).

Sub-pathway: chorismate from D-erythrose 4-phosphate and phosphoenolpyruvate
Step 1 of 7: 3-deoxy-7-phosphoheptulonate synthase (EC 2.5.1.54). Genes: FV139_10245 (A0A5C8ZZG1), FV139_05005 (A0A5C9A5A2), FV139_08055 (A0A5C9A6V1)
  D-erythrose 4-phosphate + phosphoenolpyruvate + H2O = 7-phospho-2-dehydro-3-deoxy-D-arabino-heptonate + phosphate [RHEA:14717]
Step 2 of 7: 3-dehydroquinate synthase (EC 4.2.3.4). Genes: aroB (FV139_09870, A0A5C9A1Q4)
  7-phospho-2-dehydro-3-deoxy-D-arabino-heptonate = 3-dehydroquinate + phosphate [RHEA:21968]
Step 3 of 7: 3-dehydroquinate dehydratase (EC 4.2.1.10). Genes: aroQ (FV139_20735, A0A5C8ZKN2)
  3-dehydroquinate = 3-dehydroshikimate + H2O [RHEA:21096]
Step 4 of 7: shikimate dehydrogenase (NADP(+)) (EC 1.1.1.25). Genes: aroE (FV139_08645, A0A5C9A1Q1)
  shikimate + NADP(+) = 3-dehydroshikimate + NADPH + H(+) [RHEA:17737]
Step 5 of 7: shikimate kinase (EC 2.7.1.71). Genes: aroK (FV139_17225, A0A5C8ZT21), aroK (FV139_09865, A0A5C9A2S5)
  shikimate + ATP = 3-phosphoshikimate + ADP + H(+) [RHEA:13121]
Step 6 of 7: 3-phosphoshikimate 1-carboxyvinyltransferase (EC 2.5.1.19). Genes: aroA (FV139_01645, A0A5C9A859)
  3-phosphoshikimate + phosphoenolpyruvate = 5-O-(1-carboxyvinyl)-3-phosphoshikimate + phosphate [RHEA:21256]
Step 7 of 7: chorismate synthase (EC 4.2.3.5). Genes: aroC (FV139_07045, A0A5C9A4C3)
  5-O-(1-carboxyvinyl)-3-phosphoshikimate = chorismate + phosphate [RHEA:21020]
